One subsystem of 16bestgem Fistulifera solaris, a genome-scale metabolic model of Fistulifera solaris: 3 reactions and 6 genes.

- D-myo-inositol (1,3,4)-trisphosphate + ATP -> H+ + D-myo-inositol (1,3,4,6)-tetrakisphosphate + ADP in the cytosol. inositol-1,3,4-trisphosphate 5/6-kinase / inositol-tetrakisphosphate 1-kinase, encoded by (FisN_30Lu131 and FisN_UnNu026) or (FisN_19Hh140 and FisN_19Lh140).
- D-myo-inositol (1,3,4,6)-tetrakisphosphate + ATP -> H+ + D-myo-inositol 1,3,4,5,6-pentakisphosphate + ADP in the cytosol. ATP:1D-myo-inositol-1,3,4,6-tetrakisphosphate 5-phosphotransferase, encoded by FisN_21Lh174 and FisN_21Hh174.
- D-myo-inositol (1,4,5,6)-tetrakisphosphate + ATP -> H+ + D-myo-inositol 1,3,4,5,6-pentakisphosphate + ADP in the cytosol. ATP:1D-myo-inositol-1,4,5-trisphosphate 6-phosphotransferase, encoded by FisN_21Lh174 and FisN_21Hh174.

Subsystem: D-myo-inositol (1,4,5,6)-tetrakisphosphate biosynthesis